One subsystem of EMBL GEMs Moraxella macacae 0408225, a genome-scale metabolic model of Moraxella macacae 0408225: 12 reactions and 16 genes.
The model file names no subsystems; reactions are grouped by the subsystem or pathway that their identifiers have in BiGG, VMH, KEGG or MetaCyc, so a group may be only a fragment of its pathway.

1. Enolase, EC 4.2.1.11
   D-Glycerate 2-phosphate <-> H2O + Phosphoenolpyruvate  (cytosol)
   Genes: WP_009767591.1

2. Pyruvate kinase, EC 2.7.1.40
   ADP + H+ + Phosphoenolpyruvate -> ATP + Pyruvate  (cytosol)
   Genes: WP_009767338.1

3. Pyruvate dehydrogenase, EC 2.3.1.12
   CoA + NAD+ + Pyruvate -> Acetyl-CoA + CO2 + NADH  (cytosol)
   Genes: (WP_009502021.1 and WP_009502022.1 and WP_009767108.1) or (WP_009502021.1 and WP_009502022.1 and WP_009767275.1)

4. Phosphoenolpyruvate synthase, EC 2.7.9.2
   ATP + H2O + Pyruvate -> AMP + 2 H+ + Phosphoenolpyruvate + Phosphate  (cytosol)
   Genes: WP_009502091.1

5. Fructose-bisphosphate aldolase, EC 4.1.2.13
   D-Fructose 1,6-bisphosphate <-> Dihydroxyacetone phosphate + Glyceraldehyde 3-phosphate  (cytosol)
   Genes: WP_009767538.1

6. Triose-phosphate isomerase, EC 5.3.1.1
   Dihydroxyacetone phosphate <-> Glyceraldehyde 3-phosphate  (cytosol)
   Genes: WP_009501245.1

7. Glyceraldehyde-3-phosphate dehydrogenase, EC 1.2.1.59
   Glyceraldehyde 3-phosphate + NAD+ + Phosphate <-> 3-Phospho-D-glyceroyl phosphate + H+ + NADH  (cytosol)
   Genes: WP_009502049.1 or WP_009502073.1

8. Glyceraldehyde-3-phosphate dehydrogenase (NAD(P)+) (phosphorylating), EC 1.2.1.59
   3-Phospho-D-glyceroyl phosphate + H+ + NADPH -> Glyceraldehyde 3-phosphate + NADP+ + Phosphate  (cytosol)
   Genes: WP_009502073.1

9. Phosphoglycerate kinase, EC 2.7.2.3
   3-Phospho-D-glycerate + ATP <-> 3-Phospho-D-glyceroyl phosphate + ADP  (cytosol)
   Genes: WP_009767540.1

10. Fructose-bisphosphatase, EC 3.1.3.11
   D-Fructose 1,6-bisphosphate + H2O -> D-Fructose 6-phosphate + Phosphate  (cytosol)
   Genes: WP_009502205.1

11. Glucose-6-phosphate isomerase, EC 5.3.1.9
   D-Glucose 6-phosphate <-> D-Fructose 6-phosphate  (cytosol)
   Genes: WP_009767117.1

12. Phosphoglycerate mutase, EC 5.4.2.12
   D-Glycerate 2-phosphate <-> 3-Phospho-D-glycerate  (cytosol)
   Genes: WP_009501768.1 or WP_009501899.1

Genes: WP_009767591.1, WP_009767538.1, WP_009502205.1, WP_009502049.1, WP_009502073.1, WP_009502021.1, WP_009502022.1, WP_009767108.1, WP_009767275.1, WP_009767117.1, WP_009767540.1, WP_009501768.1, WP_009501899.1, WP_009502091.1, WP_009767338.1, WP_009501245.1

Subsystem: Glycolysis / Gluconeogenesis